D-ribose degradation in Devosia epidermidihirudinis

Class: Carbohydrate metabolism. Proteins placed by automatic annotation (unreviewed entries).

Sub-pathway: D-ribose 5-phosphate from beta-D-ribopyranose
Step 2 of 2: ribokinase (EC 2.7.1.15). Genes: rbsK (WH87_08945, A0A0F5QAQ6)
  D-ribose + ATP = D-ribose 5-phosphate + ADP + H(+) [RHEA:13697]
